Organism: Mycobacterium scrofulaceum. Proteins placed by automatic annotation (unreviewed entries).

Member: assimilatory sulfite reductase (ferredoxin) (EC 1.8.7.1). Genes: BST44_17765 (A0A1X0KCE9)
  hydrogen sulfide + 6 oxidized [2Fe-2S]-[ferredoxin] + 3 H2O = sulfite + 6 reduced [2Fe-2S]-[ferredoxin] + 7 H(+) [RHEA:23132]

Pathway: nitrate reduction (assimilation) (nitrogen metabolism) in Mycobacterium scrofulaceum.
